Organism: Gossypium raimondii
Source: PlantRegMap
Method: promoter scan with the factor's binding motif, no further support

Genes with the motif in their promoter (406):
Gorai.001G010700, Gorai.001G011600, Gorai.001G019500, Gorai.001G028800, Gorai.001G031500, Gorai.001G033900, Gorai.001G042200, Gorai.001G048200, Gorai.001G054100, Gorai.001G055000, Gorai.001G058200, Gorai.001G065600, Gorai.001G067900, Gorai.001G072300, Gorai.001G088900, Gorai.001G107000, Gorai.001G113200, Gorai.001G129300, Gorai.001G141700, Gorai.001G141800, Gorai.001G180500, Gorai.001G187800, Gorai.001G191300, Gorai.001G230600, Gorai.001G252000,
Gorai.001G253700, Gorai.001G263600, Gorai.001G267400, Gorai.001G274100, Gorai.002G012300, Gorai.002G014700, Gorai.002G016600, Gorai.002G017300, Gorai.002G017800, Gorai.002G026600, Gorai.002G026700, Gorai.002G040900, Gorai.002G043500, Gorai.002G054200, Gorai.002G059100, Gorai.002G061000, Gorai.002G063200, Gorai.002G070700, Gorai.002G077300, Gorai.002G102500, Gorai.002G108700, Gorai.002G113600, Gorai.002G121900, Gorai.002G128800, Gorai.002G129200,
Gorai.002G139400, Gorai.002G154200, Gorai.002G154700, Gorai.002G170000, Gorai.002G170100, Gorai.002G170900, Gorai.002G190700, Gorai.002G224600, Gorai.002G229900, Gorai.002G244700, Gorai.003G001500, Gorai.003G003800, Gorai.003G004100, Gorai.003G037700, Gorai.003G037900, Gorai.003G042000, Gorai.003G049600, Gorai.003G051800, Gorai.003G057300, Gorai.003G098700, Gorai.003G108600, Gorai.003G122100, Gorai.003G177200, Gorai.004G010300, Gorai.004G022000,
Gorai.004G037700, Gorai.004G045900, Gorai.004G052700, Gorai.004G054800, Gorai.004G087000, Gorai.004G094300, Gorai.004G099900, Gorai.004G100800, Gorai.004G102600, Gorai.004G105200, Gorai.004G121700, Gorai.004G128200, Gorai.004G130400, Gorai.004G133300, Gorai.004G147100, Gorai.004G150600, Gorai.004G150900, Gorai.004G151800, Gorai.004G152700, Gorai.004G167400, Gorai.004G167800, Gorai.004G169000, Gorai.004G179900, Gorai.004G181500, Gorai.004G212600,
Gorai.004G216500, Gorai.004G241000, Gorai.004G241900, Gorai.004G245700, Gorai.004G248600, Gorai.004G278400, Gorai.004G281300, Gorai.004G289300, Gorai.005G014000, Gorai.005G016000, Gorai.005G035000, Gorai.005G037400, Gorai.005G056400, Gorai.005G062900, Gorai.005G064400, Gorai.005G065000, Gorai.005G070200, Gorai.005G072100, Gorai.005G074000, Gorai.005G078700, Gorai.005G085100, Gorai.005G086100, Gorai.005G112300, Gorai.005G112400, Gorai.005G113000,
Gorai.005G129600, Gorai.005G134900, Gorai.005G155800, Gorai.005G156000, Gorai.005G163000, Gorai.005G163600, Gorai.005G168200, Gorai.005G168500, Gorai.005G181000, Gorai.005G182900, Gorai.005G194400, Gorai.005G198800, Gorai.005G199900, Gorai.005G220300, Gorai.005G234600, Gorai.005G239400, Gorai.006G013200, Gorai.006G033100, Gorai.006G040500, Gorai.006G043900, Gorai.006G053100, Gorai.006G055000, Gorai.006G058700, Gorai.006G062300, Gorai.006G069500,
Gorai.006G080400, Gorai.006G099900, Gorai.006G104200, Gorai.006G106300, Gorai.006G111300, Gorai.006G117900, Gorai.006G118600, Gorai.006G122800, Gorai.006G130400, Gorai.006G139700, Gorai.006G140400, Gorai.006G144200, Gorai.006G144300, Gorai.006G146400, Gorai.006G150100, Gorai.006G158400, Gorai.006G172600, Gorai.006G187300, Gorai.006G189700, Gorai.006G194700, Gorai.006G198500, Gorai.006G202200, Gorai.006G220100, Gorai.006G226600, Gorai.006G233800,
Gorai.006G233900, Gorai.006G238800, Gorai.006G240000, Gorai.006G248500, Gorai.006G251700, Gorai.007G029000, Gorai.007G040500, Gorai.007G042200, Gorai.007G042700, Gorai.007G059800, Gorai.007G086300, Gorai.007G097200, Gorai.007G099700, Gorai.007G113800, Gorai.007G119900, Gorai.007G131800, Gorai.007G134100, Gorai.007G140800, Gorai.007G159000, Gorai.007G163200, Gorai.007G184100, Gorai.007G199200, Gorai.007G214900, Gorai.007G215000, Gorai.007G217600,
Gorai.007G225300, Gorai.007G225400, Gorai.007G232300, Gorai.007G264700, Gorai.007G264800, Gorai.007G266800, Gorai.007G271400, Gorai.007G287600, Gorai.007G291300, Gorai.007G302900, Gorai.007G329400, Gorai.007G349500, Gorai.007G359800, Gorai.007G360900, Gorai.007G365000, Gorai.007G368900, Gorai.007G370800, Gorai.008G027000, Gorai.008G054700, Gorai.008G065700, Gorai.008G083000, Gorai.008G087500, Gorai.008G089800, Gorai.008G096800, Gorai.008G120400,
Gorai.008G127400, Gorai.008G130200, Gorai.008G132600, Gorai.008G142200, Gorai.008G144200, Gorai.008G144300, Gorai.008G146100, Gorai.008G150100, Gorai.008G151800, Gorai.008G154900, Gorai.008G162500, Gorai.008G163200, Gorai.008G176600, Gorai.008G181600, Gorai.008G222700, Gorai.008G250200, Gorai.008G260000, Gorai.008G273200, Gorai.008G273800, Gorai.008G280900, Gorai.008G281600, Gorai.008G294900, Gorai.009G006400, Gorai.009G012000, Gorai.009G014900,
Gorai.009G036300, Gorai.009G058600, Gorai.009G067300, Gorai.009G088300, Gorai.009G121200, Gorai.009G152500, Gorai.009G156400, Gorai.009G168500, Gorai.009G183100, Gorai.009G190100, Gorai.009G192300, Gorai.009G193300, Gorai.009G194600, Gorai.009G218000, Gorai.009G223200, Gorai.009G239700, Gorai.009G255300, Gorai.009G259500, Gorai.009G288000, Gorai.009G293000, Gorai.009G341000, Gorai.009G342600, Gorai.009G361200, Gorai.009G365500, Gorai.009G366000,
Gorai.009G368700, Gorai.009G370200, Gorai.009G370400, Gorai.009G380700, Gorai.009G381800, Gorai.009G395800, Gorai.009G409800, Gorai.009G424400, Gorai.009G431200, Gorai.009G439000, Gorai.009G440700, Gorai.009G449600, Gorai.009G450400, Gorai.009G450600, Gorai.010G001500, Gorai.010G014400, Gorai.010G014700, Gorai.010G014900, Gorai.010G015000, Gorai.010G015200, Gorai.010G015500, Gorai.010G039900, Gorai.010G045700, Gorai.010G055800, Gorai.010G057200,
Gorai.010G064600, Gorai.010G066100, Gorai.010G070800, Gorai.010G074900, Gorai.010G075900, Gorai.010G083300, Gorai.010G086400, Gorai.010G092300, Gorai.010G110700, Gorai.010G117300, Gorai.010G128800, Gorai.010G141800, Gorai.010G144700, Gorai.010G147400, Gorai.010G155600, Gorai.010G164500, Gorai.010G164600, Gorai.010G167300, Gorai.010G181900, Gorai.010G201800, Gorai.010G208600, Gorai.010G214400, Gorai.010G220700, Gorai.010G224700, Gorai.010G231600,
Gorai.010G235900, Gorai.010G245600, Gorai.010G250800, Gorai.011G004500, Gorai.011G014300, Gorai.011G018300, Gorai.011G026100, Gorai.011G029700, Gorai.011G032400, Gorai.011G032800, Gorai.011G047900, Gorai.011G049100, Gorai.011G052300, Gorai.011G058400, Gorai.011G073500, Gorai.011G087300, Gorai.011G115600, Gorai.011G122400, Gorai.011G131800, Gorai.011G163100, Gorai.011G184500, Gorai.011G184900, Gorai.011G199000, Gorai.011G223800, Gorai.011G229600,
Gorai.011G230000, Gorai.011G249000, Gorai.011G255000, Gorai.011G268700, Gorai.011G283200, Gorai.011G283300, Gorai.011G290400, Gorai.011G293200, Gorai.012G036400, Gorai.012G038200, Gorai.012G045100, Gorai.012G045400, Gorai.012G048500, Gorai.012G051400, Gorai.012G054400, Gorai.012G085600, Gorai.012G091800, Gorai.012G110600, Gorai.012G132800, Gorai.012G134200, Gorai.012G147800, Gorai.012G157200, Gorai.012G157500, Gorai.012G161900, Gorai.013G004000,
Gorai.013G004400, Gorai.013G004800, Gorai.013G005600, Gorai.013G008300, Gorai.013G011600, Gorai.013G011900, Gorai.013G018000, Gorai.013G038200, Gorai.013G050600, Gorai.013G062600, Gorai.013G066600, Gorai.013G071000, Gorai.013G075300, Gorai.013G092500, Gorai.013G105800, Gorai.013G129800, Gorai.013G135000, Gorai.013G138000, Gorai.013G168600, Gorai.013G184500, Gorai.013G192600, Gorai.013G193100, Gorai.013G193500, Gorai.013G199600, Gorai.013G206800,
Gorai.013G219800, Gorai.013G234600, Gorai.013G234700, Gorai.013G269600, Gorai.N006000, Gorai.N015600

Regulon: Gorai.004G195900 targets
